MapMan bin: Chromatin organisation > nucleosome remodeling > SWI/SNF chromatin remodeling complexes > plant-specific components > component LUH
Species: Cucumis sativus
Database: MapMan bin assignment (MapMan store resource 536)
Identifier: 12.4.1.3.4
Parent bin: Chromatin organisation > nucleosome remodeling > SWI/SNF chromatin remodeling complexes > plant-specific components

Genes assigned to this bin (3):
- csav3_2g031700
- csav3_1g030980
- csav3_3g011040
